Lipoprotein biosynthesis (signal peptide cleavage) in Azonexus hydrophilus

Class: Protein modification. Proteins placed by automatic annotation (unreviewed entries).

Other members. Genes: lspA (BJN45_10805, A0A1R1I578)
